Organism: Solanum tuberosum
Source: MapMan bin assignment (PLAZA 5.0)

Genes assigned to this bin (1):
- LOC102596287 (proline-rich receptor-like protein kinase PERK15)

MapMan bin: Protein modification > phosphorylation > TKL protein kinase superfamily > RLCK-IX receptor-like protein kinase families > receptor-like protein kinase (RLCK-IXa)
Identifier: 18.4.1.39.1
Parent bin: Protein modification > phosphorylation > TKL protein kinase superfamily > RLCK-IX receptor-like protein kinase families
